Magi3
Organism: Mus musculus (translated from human by orthology)
Evidence: text mining, prediction, high-throughput screens or automatic expansion of pathway diagrams; not curated as such by hand
Identifier: Q9EQJ9
Protein name: Membrane-associated guanylate kinase, WW and PDZ domain-containing protein 3

Text-mined or predicted regulation:
- E2f4 (Transcription factor E2F4) regulates transcription of Magi3 [HTRIdb, PAZAR, DoRothEA confidence D; PMID 17531812]
- Hif1a (Hypoxia-inducible factor 1-alpha) regulates transcription of Magi3 [PAZAR, DoRothEA confidence D; PMID 21447827]
- Transcription factors without a cited paper, each regulates transcription of Magi3: Arid2, Cebpz, Zfp110, Zfp369 [ReMap, DoRothEA confidence D]; Cebpa, Ctcf, Egr1, Esr1, Fos, Foxa1, Gata2, Gata3, Hnf4a, Mitf, Runx1, Stat1, Tfap2c [PAZAR, DoRothEA confidence D]